Nitrotoluene degradation in unclassified Alistipes (metagenomic species pangenome msp_1837)
Subsystem of Gut microbiome atlas model msp_1837, a genome-scale metabolic model of unclassified Alistipes (metagenomic species pangenome msp_1837). It holds 3 reactions.
The model file names no subsystems; reactions are grouped by the subsystem or pathway that their identifiers have in BiGG, VMH, KEGG or MetaCyc, so a group may be only a fragment of its pathway.

- 2 NADPH + 2 H+ + Trinitrotoluene → H2O + 2 NADP + 4-Hydroxylamino-2,6-dinitrotoluene in the cytosol. rxn07804 (EC 1.-.-.-), no gene assigned.
- 2 NADH + 2 H+ + Trinitrotoluene → H2O + 2 NAD + 4-Hydroxylamino-2,6-dinitrotoluene in the cytosol. rxn07807 (EC 1.-.-.-), no gene assigned.
- 2 NADH + 2 H+ + Trinitrotoluene ⇌ H2O + 2 NAD + 2-Hydroxylamino-4,6-dinitrotoluene in the cytosol. rxn07832 (EC 1.-.-.-), no gene assigned.